# Glycerophospholipid metabolism - Xanthomonas citri subsp. citri 306
KEGG pathway xac00564
Organism: Xanthomonas citri subsp. citri 306 (Prokaryotes > Bacteria > other Gammaproteobacteria > Xanthomonas)
Derived from the reference map by orthology, which does not show that the pathway is active here.
Class: Metabolism > Lipid metabolism

Phosphatidylethanolamine (PE) biosynthesis, PA => PS => PE (module M00093, complete in this genome)
1) Phosphatidate => CDP-diacylglycerol. CTP + Phosphatidate <=> Diphosphate + CDP-diacylglycerol (R01799, EC 2.7.7.41). Catalysed by phosphatidate cytidylyltransferase: cdsA (XAC1416), cdsA (XAC0521).
2) CDP-diacylglycerol => Phosphatidylserine. CDP-diacylglycerol + L-Serine <=> CMP + Phosphatidylserine (R01800, EC 2.7.8.8). Catalysed by CDP-diacylglycerol---serine O-phosphatidyltransferase: pssA (XAC2046), pssA (XAC3565).
3) Phosphatidylserine => Phosphatidylethanolamine. Phosphatidylserine <=> Phosphatidylethanolamine + CO2 (R02055, EC 4.1.1.65). Catalysed by phosphatidylserine decarboxylase: dpsD (XAC2728).

Further reactions
1,2-Diacyl-sn-glycerol => Phosphatidate. ATP + 1,2-Diacyl-sn-glycerol <=> ADP + Phosphatidate (R02240, EC 2.7.1.107). Catalysed by diacylglycerol kinase (ATP): dgkA (XAC0837).
Phosphatidylcholine => Choline phosphate + 1,2-Diacyl-sn-glycerol. Phosphatidylcholine + H2O <=> 1,2-Diacyl-sn-glycerol + Choline phosphate (R01312, EC 3.1.4.3). Catalysed by phospholipase C: XAC1024, plcN (XAC3160).
Phosphatidylcholine => 1-Acyl-sn-glycero-3-phosphocholine. Phosphatidylcholine + H2O <=> 1-Acyl-sn-glycero-3-phosphocholine + Fatty acid (R01315, EC 3.1.1.4). Catalysed by phospholipase A1/A2: XAC1463.
Phosphatidylcholine => 2-Acyl-sn-glycero-3-phosphocholine. Phosphatidylcholine + H2O <=> 2-Acyl-sn-glycero-3-phosphocholine + Fatty acid (R01316, EC 3.1.1.32). Catalysed by phospholipase A1/A2: XAC1463.
sn-Glycero-3-phosphocholine => sn-Glycerol 3-phosphate + Choline. sn-Glycero-3-phosphocholine + H2O <=> Choline + sn-Glycerol 3-phosphate (R01030, EC 3.1.4.46). Catalysed by glycerophosphoryl diester phosphodiesterase: glpQ (XAC4367), glpQ (XAC1147).
sn-Glycerol 3-phosphate <=> Glycerone phosphate. sn-Glycerol 3-phosphate + NAD+ <=> Glycerone phosphate + NADH + H+ (R00842, EC 1.1.1.94). Catalysed by glycerol-3-phosphate dehydrogenase (NAD(P)+): gpdA (XAC0222).
1-Acyl-sn-glycerol 3-phosphate => Phosphatidate. Phosphatidate + CoA <=> 1-Acyl-sn-glycerol 3-phosphate + Acyl-CoA (R02241, EC 2.3.1.51). Catalysed by 1-acyl-sn-glycerol-3-phosphate acyltransferase: plsC (XAC4099).
sn-Glycerol 3-phosphate <=> Glycerone phosphate. sn-Glycerol 3-phosphate + NADP+ <=> Glycerone phosphate + NADPH + H+ (R00844, EC 1.1.1.94). Catalysed by glycerol-3-phosphate dehydrogenase (NAD(P)+): gpdA.
sn-Glycerol 3-phosphate <=> Glycerone phosphate. sn-Glycerol 3-phosphate + FAD <=> Glycerone phosphate + FADH2 (R00848, EC 1.1.5.3). Catalysed by glycerol-3-phosphate dehydrogenase: glpD (XAC0360).
sn-Glycerol 3-phosphate => 1-Acyl-sn-glycerol 3-phosphate. sn-Glycerol 3-phosphate + Acyl-CoA <=> 1-Acyl-sn-glycerol 3-phosphate + CoA (R00851, EC 2.3.1.15). Catalysed by glycerol-3-phosphate O-acyltransferase: plsB (XAC4270).
Phosphatidylserine => 2-Acyl-sn-glycero-3-phosphoserine. Phosphatidylserine + H2O <=> 2-Acyl-sn-glycero-3-phosphoserine + Fatty acid (R04034, EC 3.1.1.32). Catalysed by phospholipase A1/A2: XAC1463.
Phosphatidylethanolamine => Ethanolamine phosphate + 1,2-Diacyl-sn-glycerol. Phosphatidylethanolamine + H2O <=> 1,2-Diacyl-sn-glycerol + Ethanolamine phosphate (R02052, EC 3.1.4.3). Catalysed by phospholipase C: XAC1024, plcN.
Ethanolamine <=> Acetaldehyde. Ethanolamine <=> Acetaldehyde + Ammonia (R00749, EC 4.3.1.7). Catalysed by ethanolamine ammonia-lyase large subunit: eutA (XAC2365); ethanolamine ammonia-lyase small subunit: eutC (XAC2366).
Phosphatidylethanolamine => 1-Acyl-sn-glycero-3-phosphoethanolamine. Phosphatidylethanolamine + H2O <=> 1-Acyl-sn-glycero-3-phosphoethanolamine + Fatty acid (R02053, EC 3.1.1.4). Catalysed by phospholipase A1/A2: XAC1463.
sn-Glycero-3-phosphoethanolamine => Ethanolamine + sn-Glycerol 3-phosphate. sn-Glycero-3-phosphoethanolamine + H2O <=> Ethanolamine + sn-Glycerol 3-phosphate (R01470, EC 3.1.4.46). Catalysed by glycerophosphoryl diester phosphodiesterase: glpQ.
Phosphatidylethanolamine => 2-Acyl-sn-glycero-3-phosphoethanolamine. Phosphatidylethanolamine + H2O <=> 2-Acyl-sn-glycero-3-phosphoethanolamine + Fatty acid (R02054, EC 3.1.1.32). Catalysed by phospholipase A1/A2: XAC1463.
CDP-diacylglycerol => Phosphatidylglycerophosphate. CDP-diacylglycerol + sn-Glycerol 3-phosphate <=> CMP + Phosphatidylglycerophosphate (R01801, EC 2.7.8.5). Catalysed by CDP-diacylglycerol---glycerol-3-phosphate 3-phosphatidyltransferase: pgsA (XAC2093).
Phosphatidylglycerophosphate => Phosphatidylglycerol. Phosphatidylglycerophosphate + H2O <=> Phosphatidylglycerol + Orthophosphate (R02029, EC 3.1.3.27). Catalysed by phosphatidylglycerophosphatase C: XAC0482.
Phosphatidylglycerol => 1,2-Diacyl-sn-glycerol + 1,2-Diacyl-sn-glycerol. Phosphatidylglycerol + H2O <=> 1,2-Diacyl-sn-glycerol + sn-Glycerol 3-phosphate (R02027, EC 3.1.4.3). Catalysed by phospholipase C: XAC1024, plcN.
Phosphatidylglycerol => Cardiolipin. 2 Phosphatidylglycerol <=> Cardiolipin + Glycerol (R07390, EC 2.7.8.-). Catalysed by cardiolipin synthase A/B: cls (XAC4153), cls (XAC0014), cls (XAC4310).
Phosphatidylglycerol => Cardiolipin. Phosphatidylglycerol + Phosphatidylethanolamine <=> Cardiolipin + Ethanolamine (R11062, EC 2.7.8.-). Catalysed by cardiolipin synthase C: cls (XAC2871).

Modules complete in this genome
Phosphatidylethanolamine (PE) biosynthesis, PA => PS => PE (M00093)
